Ruminococcus_torques (ChildrenGutMicrobialGEMs): Riboflavin metabolism
Organism: Mediterraneibacter torques
9 reactions.

reaction | equation | compartment | EC | gene rule | PMID
rxn00300: GTP 7,8-8,9-dihydrolase (pyrophosphate-forming) | 3 H2O + GTP -> H+ + PPi + Formate + 2,5-Diamino-6-(5'-phosphoribosylamino)-4-pyrimidineone | cyrosol | 3.5.4.25 | unknown gene | -
rxn02475: 2,5-Diamino-6-hydroxy-4-(5-phosphoribosylamino)-pyrimidine | H+ + H2O + 2,5-Diamino-6-(5'-phosphoribosylamino)-4-pyrimidineone -> NH3 + 5-Amino-6--5-phosphoribosylaminouracil | cyrosol | 3.5.4.26 | unknown gene | -
rxn02474: 5-amino-6-(5-phosphoribitylamino)uracil:NADP+ 1'-oxidoreductase | H+ + NADPH + 5-Amino-6--5-phosphoribosylaminouracil -> NADP + 5-Amino-6--5-phosphoribitylaminouracil | cyrosol | 1.1.1.193 | unknown gene | -
rxn05039: pyrimidine phosphatase | H2O + 5-Amino-6--5-phosphoribitylaminouracil -> H+ + Phosphate + 4--1-D-Ribitylamino-5-aminouracil | cyrosol | 3.1.3.- | unknown gene | -
rxn03080: 6,7-Dimethyl-8-(1-D-ribityl)lumazine:6,7-dimethyl-8-(1-D-ribityl) | 4--1-D-Ribitylamino-5-aminouracil + 3-4-dihydroxy-2-butanone4-phosphate -> H+ + 2 H2O + Phosphate + 6-7-Dimethyl-8--1-D-ribityllumazine | cyrosol | 2.5.1.78 | unknown gene | -
rxn00048: 6,7-Dimethyl-8-(1-D-ribityl)lumazine:6,7-dimethyl-8-(1-D-ribityl) | 2 6-7-Dimethyl-8--1-D-ribityllumazine -> Riboflavin + 4--1-D-Ribitylamino-5-aminouracil | cyrosol | 2.5.1.9 | unknown gene | -
rxn00392: ATP:riboflavin 5'-phosphotransferase | ATP + Riboflavin <-> ADP + FMN | cyrosol | 2.7.1.26 | - | -
rxn00122: ATP:FMN adenylyltransferase | ATP + FMN -> PPi + FAD | cyrosol | 2.7.7.2 | - | -
rxn05040: 3,4-Dihydroxy-2-butanone 4-phosphate synthase | D-Ribulose5-phosphate -> H+ + Formate + 3-4-dihydroxy-2-butanone4-phosphate | cyrosol | 4.1.99.12 | unknown gene | -